A KEGG organism pathway
Organism: Peredibacter starrii (Prokaryotes > Bacteria > Bdellovibrionota > Peredibacter)
Derived from the reference map by orthology, which does not show that the pathway is active here.

[Reactions]
  Ammonia => L-Glutamine. ATP + L-Glutamate + Ammonia <=> ADP + Orthophosphate + L-Glutamine (R00253, EC 6.3.1.2). Catalysed by glutamine synthetase: SOO65_14995.
  L-Glutamine => Carbamoyl phosphate. 2 ATP + L-Glutamine + HCO3- + H2O <=> 2 ADP + Orthophosphate + L-Glutamate + Carbamoyl phosphate (R00575, EC 6.3.5.5). Catalysed by carbamoyl-phosphate synthase large subunit: carB (SOO65_05915); carbamoyl-phosphate synthase small subunit: SOO65_05920.
  L-Arginine => L-Ornithine + Urea. L-Arginine + H2O <=> L-Ornithine + Urea (R00551, EC 3.5.3.1). Catalysed by arginase: rocF (SOO65_15650).
  L-Glutamate <=> Ammonia. L-Glutamate + NAD+ + H2O <=> 2-Oxoglutarate + Ammonia + NADH + H+ (R00243, EC 1.4.1.3). Catalysed by glutamate dehydrogenase (NAD(P)+): SOO65_20145.
  L-Glutamate <=> Ammonia. L-Glutamate + NADP+ + H2O <=> 2-Oxoglutarate + Ammonia + NADPH + H+ (R00248, EC 1.4.1.3). Catalysed by glutamate dehydrogenase (NAD(P)+): SOO65_20145.
  L-Glutamine => Ammonia. L-Glutamine + H2O <=> L-Glutamate + Ammonia (R00256, EC 3.5.1.2, 6.3.5.5). Catalysed by glutaminase: glsA (SOO65_08600), glsA (SOO65_16455); carbamoyl-phosphate synthase large subunit: carB; carbamoyl-phosphate synthase small subunit: SOO65_05920.
  2-Oxoglutarate => L-Glutamate. L-Aspartate + 2-Oxoglutarate <=> Oxaloacetate + L-Glutamate (R00355, EC 2.6.1.1). Catalysed by aspartate aminotransferase: SOO65_17030, SOO65_19340.

The pathway described above: Arginine biosynthesis - Peredibacter starrii
KEGG pathway psti00220
Class: Metabolism > Amino acid metabolism
